A KEGG organism pathway
Organism: Nocardioides dongxiaopingii (Prokaryotes > Bacteria > Actinomycetota > Nocardioides)
Derived from the reference map by orthology, which does not show that the pathway is active here.

Interactions and regulation (reference wiring, genes placed by orthology):
Sulfate/Thiosulfate is linked to the complex of FE634_03855 [cysA] + FE634_03850 [cysW] + cysT (relation type not given).
Orthophosphate is linked to the complex of FE634_05665 [pstB]/FE634_18250 [pstB] + pstA + pstC + FE634_05640 [pstS]/FE634_18265 [pstS] (relation type not given).
Taurine is linked to the complex of FE634_13225 [tauB] + FE634_13215 [tauC] + FE634_13220 [tauA] (relation type not given).
Spermidine/Putrescine is linked to the complex of FE634_14415 [potA] + FE634_14410 [potB] + FE634_14405 [potC] + FE634_14420 [potD] (relation type not given).
Thiamine is linked to the complex of FE634_03180 [thiQ] + FE634_03175 [thiP] + FE634_03170 [thiB] (relation type not given).
Molybdate is linked to the complex of FE634_19740 [modC] + modB + modA (relation type not given).
L-Cystine is linked to the complex of FE634_21495 [tcyC] + FE634_04230 [tcyA] (relation type not given).
L-Glutamate is linked to the complex of FE634_16045 [gluA] + FE634_16060 [gluD] + FE634_16055 [gluC] + FE634_16050 [gluB] (relation type not given).
Maltose/Maltodextrin is linked to ugpC (relation type not given).
Betaine/Choline/L-Proline is linked to the complex of FE634_03320 [opuA]/FE634_05780 [opuA] + FE634_03310 [opuBD] group (FE634_03310 [opuBD], FE634_03315 [opuBD], FE634_05775 [opuBD], FE634_05785 [opuBD]) + FE634_03305 [opuC]/FE634_05790 [opuC] (relation type not given).
Galactose oligosaccharide/Cyclomaltodextrin/Maltodextrin is linked to ugpC (relation type not given).
L-Valine/L-Leucine/L-Isoleucine is linked to the complex of FE634_06130 [livF]/FE634_08670 [livF]/FE634_21425 [livF] + FE634_02820 [livG]/FE634_06135 [livG]/FE634_08675 [livG] + FE634_02820 [livG]/FE634_06120 [livM]/FE634_08680 [livM] + FE634_06125 [livH]/FE634_08685 [livH]/FE634_21420 [livH] + FE634_02805 [livK]/FE634_06115 [livK]/FE634_08665 [livK] (relation type not given).
Melibiose/Raffinose/Isomaltotriose is linked to ugpC (relation type not given).
Mannitol/D-Sorbitol is linked to ugpC (relation type not given).
Sucrose/Maltose/alpha,alpha-Trehalose is linked to ugpC (relation type not given).
alpha,alpha-Trehalose/Maltose is linked to the complex of FE634_06025 [thuG] + FE634_06030 [thuF] + FE634_06035 [thuE] (relation type not given).
Cellobiose is linked to the complex of ugpC + FE634_02545 [cebG] + FE634_02550 [cebF] + FE634_02560 [cebE] (relation type not given).
alpha-1,5-L-Arabinobiose/alpha-1,5-L-Arabinotriose/alpha-1,5-L-Arabinotetraose is linked to ugpC (relation type not given).
Chitobiose is linked to ugpC (relation type not given).
Phospholipid is linked to the complex of FE634_16930 [mlaF] + FE634_16920 [mlaE]/FE634_16925 [mlaE] + FE634_16890 [mlaD] group (FE634_16890 [mlaD], FE634_16895 [mlaD], FE634_16900 [mlaD], FE634_16905 [mlaD], FE634_16910 [mlaD], FE634_16915 [mlaD]) (relation type not given).
Coelichelin/Fe-enterobactin is linked to the complex of FE634_10600 [fagD] + FE634_10595 [fepD] + FE634_10585 [fepC] + FE634_10590 [fepG] (relation type not given).
Fe(III)hydroxamate is linked to the complex of FE634_04825 [fhuD] + FE634_04830 [fhuB] + FE634_04820 [fhuC] (relation type not given).
D-Glucose/D-Mannose is linked to ugpC (relation type not given).
Adenosine/Inosine/Uridine is linked to the complex of FE634_06800 [bmpA] + FE634_06785 [nupC] + FE634_06795 [nupA] + FE634_06790 [nupB] (relation type not given).
Zinc cation is linked to the complex of FE634_21765 [znuC] + FE634_21770 [znuB] + FE634_11370 [znuA] (relation type not given).
D-Xylose is linked to the complex of FE634_01260 [xylG] + FE634_01265 [xylH] + FE634_01255 [xylF] (relation type not given).
AI-2/D-Ribose/D-Xylose is linked to the complex of FE634_02865 [rbsA]/FE634_07835 [rbsA] + FE634_02860 [rbsC]/FE634_02870 [rbsC]/FE634_20970 [rbsC] + FE634_02855 [rbsB]/FE634_07845 [rbsB]/FE634_20965 [rbsB] (relation type not given).
D-Galactofuranose is linked to the complex of FE634_02420 [ytfQ] + FE634_02425 [ytfR] + yjfF/FE634_02430 [ytfT] (relation type not given).
Cobalt ion is linked to the complex of cbiQ + FE634_05025 [cbiO] (relation type not given).
Nickel is linked to the complex of cbiQ + FE634_05025 [cbiO] (relation type not given).
Biotin is linked to the complex of FE634_16145 [bioN] + FE634_16140 [bioM] + FE634_16135 [bioY] (relation type not given).
D-Rhamnose is linked to the complex of FE634_03045 [rhaT] + FE634_03055 [rhaQ] + FE634_03050 [rhaP] + rhaS (relation type not given).
Biotin is linked to the complex of FE634_05615 [ecfT]/FE634_11445 [ecfT] + FE634_16135 [bioY] (relation type not given).

Genes:
FE634_03840: sulfate ABC transporter substrate-binding protein [K23163]
cysT (FE634_03845): sulfate ABC transporter permease subunit CysT [K02046]
FE634_03850: sulfate ABC transporter permease [K02047]
FE634_03855: sulfate ABC transporter ATP-binding protein [K02045; EC 7.3.2.3]
FE634_13220: glycine/betaine ABC transporter substrate-binding protein [K15551]
FE634_13215: ABC transporter permease [K15552]
FE634_13225: ABC transporter ATP-binding protein [K10831; EC 7.6.2.7]
modA (FE634_19750): molybdate ABC transporter substrate-binding protein [K02020]
modB (FE634_19745): molybdate ABC transporter permease subunit [K02018]
FE634_19740: ABC transporter ATP-binding protein [K02017; EC 7.3.2.5]
FE634_03170: thiamine ABC transporter substrate-binding protein [K02064]
FE634_03175: iron ABC transporter permease [K02063]
FE634_03180: ABC transporter ATP-binding protein [K02062; EC 7.6.2.15]
FE634_14420: spermidine/putrescine ABC transporter substrate-binding protein [K11069]
FE634_14405: ABC transporter permease [K11070]
FE634_14410: ABC transporter permease [K11071]
FE634_14415: ABC transporter ATP-binding protein [K11072; EC 7.6.2.11]
FE634_03305: ABC transporter substrate-binding protein [K05845]
FE634_05790: glycine betaine ABC transporter substrate-binding protein [K05845]
FE634_03310: ABC transporter permease [K05846]
FE634_03315: ABC transporter permease [K05846]
FE634_05775: ABC transporter permease [K05846]
FE634_05785: ABC transporter permease [K05846]
FE634_03320: ATP-binding cassette domain-containing protein [K05847; EC 7.6.2.9]
FE634_05780: ABC transporter ATP-binding protein [K05847; EC 7.6.2.9]
ugpC (FE634_02530): sn-glycerol-3-phosphate ABC transporter ATP-binding protein UgpC [K10112; EC 7.5.2.-]
ugpC (FE634_06020): sn-glycerol-3-phosphate ABC transporter ATP-binding protein UgpC [K10112; EC 7.5.2.-]
FE634_06035: extracellular solute-binding protein [K10236]
FE634_06030: sugar ABC transporter permease [K10237]
FE634_06025: carbohydrate ABC transporter permease [K10238]
FE634_02560: carbohydrate ABC transporter substrate-binding protein [K10240]
FE634_02550: sugar ABC transporter permease [K10241]
FE634_02545: carbohydrate ABC transporter permease [K10242]
FE634_16890: MCE family protein [K02067]
FE634_16895: MCE family protein [K02067]
FE634_16900: MCE family protein [K02067]
FE634_16905: MCE family protein [K02067]
FE634_16910: MCE family protein [K02067]
FE634_16915: MCE family protein [K02067]
FE634_16920: ABC transporter permease [K02066]
FE634_16925: ABC transporter permease [K02066]
FE634_16930: ABC transporter ATP-binding protein [K02065]
FE634_06800: BMP family ABC transporter substrate-binding protein [K07335]
FE634_06790: ABC transporter permease [K23535]
FE634_06785: ABC transporter permease [K23536]
FE634_06795: ABC transporter ATP-binding protein [K23537]
FE634_02855: sugar ABC transporter substrate-binding protein [K10439]
FE634_07845: substrate-binding domain-containing protein [K10439]
FE634_20965: substrate-binding domain-containing protein [K10439]
FE634_02860: ABC transporter permease [K10440]
FE634_02870: ABC transporter permease [K10440]
FE634_20970: ABC transporter permease [K10440]
FE634_02865: sugar ABC transporter ATP-binding protein [K10441; EC 7.5.2.7]
FE634_07835: sugar ABC transporter ATP-binding protein [K10441; EC 7.5.2.7]
FE634_02420: ABC transporter substrate-binding protein [K23508]
FE634_02430: ABC transporter permease [K23509]
yjfF (FE634_02435): sugar ABC transporter permease YjfF [K23509]
FE634_02425: sugar ABC transporter ATP-binding protein [K10820; EC 7.5.2.9]
FE634_01255: sugar ABC transporter substrate-binding protein [K10543]
FE634_01265: ABC transporter permease [K10544]
FE634_01260: sugar ABC transporter ATP-binding protein [K10545; EC 7.5.2.10]
rhaS (FE634_03060): rhamnose ABC transporter substrate-binding protein [K10559]
FE634_03050: ABC transporter permease [K10560]
FE634_03055: ABC transporter permease [K10561]
FE634_03045: sugar ABC transporter ATP-binding protein [K10562; EC 7.5.2.-]
FE634_05640: phosphate ABC transporter substrate-binding protein PstS [K02040]
FE634_18265: phosphate ABC transporter substrate-binding protein PstS [K02040]
pstC (FE634_05630): phosphate ABC transporter permease subunit PstC [K02037]
pstC (FE634_18260): phosphate ABC transporter permease subunit PstC [K02037]
pstA (FE634_05635): phosphate ABC transporter permease PstA [K02038]
pstA (FE634_18255): phosphate ABC transporter permease PstA [K02038]
FE634_05665: phosphate ABC transporter ATP-binding protein [K02036; EC 7.3.2.1]
FE634_18250: phosphate ABC transporter ATP-binding protein [K02036; EC 7.3.2.1]
FE634_16050: glutamate ABC transporter substrate-binding protein [K10005]
FE634_16055: amino acid ABC transporter permease [K10006]
FE634_16060: amino acid ABC transporter permease [K10007]
FE634_16045: amino acid ABC transporter ATP-binding protein [K10008; EC 7.4.2.1]
FE634_04230: ABC transporter substrate-binding protein/permease [K02424]
FE634_21495: amino acid ABC transporter ATP-binding protein [K10010; EC 7.4.2.1]
FE634_02805: ABC transporter substrate-binding protein [K01999]
FE634_06115: ABC transporter substrate-binding protein [K01999]
FE634_08665: ABC transporter substrate-binding protein [K01999]
FE634_06125: branched-chain amino acid ABC transporter permease [K01997]
FE634_08685: branched-chain amino acid ABC transporter permease [K01997]
FE634_21420: branched-chain amino acid ABC transporter permease [K01997]
FE634_02820: branched-chain amino acid ABC transporter ATP-binding protein/permease [K01995, K01998]
FE634_06120: branched-chain amino acid ABC transporter permease [K01998]
FE634_08680: branched-chain amino acid ABC transporter permease [K01998]
FE634_06135: ABC transporter ATP-binding protein [K01995]
FE634_08675: ABC transporter ATP-binding protein [K01995]
FE634_06130: ABC transporter ATP-binding protein [K01996]
FE634_08670: ABC transporter ATP-binding protein [K01996]
FE634_21425: ABC transporter ATP-binding protein [K01996]
FE634_10600: ABC transporter substrate-binding protein [K25286]
FE634_10595: iron chelate uptake ABC transporter family permease subunit [K23186]
FE634_10590: iron chelate uptake ABC transporter family permease subunit [K23187]
FE634_10585: ABC transporter ATP-binding protein [K23188; EC 7.2.2.17, 7.2.2.-]
FE634_04825: iron-siderophore ABC transporter substrate-binding protein [K23227]
FE634_04830: iron ABC transporter permease [K23228]
FE634_04820: ABC transporter ATP-binding protein [K10829; EC 7.2.2.16]
FE634_11370: zinc ABC transporter substrate-binding protein [K09815]
FE634_21770: metal ABC transporter permease [K09816]
FE634_21765: ABC transporter ATP-binding protein [K09817; EC 7.2.2.20]
cbiQ (FE634_05020): cobalt ECF transporter T component CbiQ [K02008]
FE634_05025: ABC transporter ATP-binding protein [K02006]
FE634_16135: biotin transporter BioY [K03523]
FE634_16145: energy-coupling factor transporter transmembrane protein EcfT [K16783]
FE634_16140: ABC transporter ATP-binding protein [K16784; EC 7.6.2.-]
FE634_05615: energy-coupling factor transporter transmembrane protein EcfT [K16785]
FE634_11445: energy-coupling factor transporter transmembrane protein EcfT [K16785]
FE634_04650: FtsX-like permease family protein [K09811]
ftsE (FE634_04645): cell division ATP-binding protein FtsE [K09812]
FE634_16770: ABC transporter ATP-binding protein [K18887]
cydD (FE634_12920): thiol reductant ABC exporter subunit CydD [K16013]
FE634_15000: ABC-F family ATP-binding cassette domain-containing protein [K18230]

This pathway is ABC transporters - Nocardioides dongxiaopingii.
KEGG pathway noo02010
Class: Environmental Information Processing > Membrane transport
